Lysine biosynthesis II

Organism: Aegilops tauschii
Source: Plant Reactome R-ATA-1119283; GO: obsolete L-lysine biosynthetic process via diaminopimelate and L-2-acetamido-6-oxoheptanedioate (GO:0033360)

Inferred computationally, by protein orthology, from the curated rice pathway; names of forms and residue numbers follow that pathway's proteins.

Parent pathway: Amino acid biosynthesis

Steps, following the curated links (steps without a link are placed after those that make their inputs):

Step 1. aspartate kinase
L-Asp + ATP => L-aspartyl-4-phosphate + ADP
Takes place in: cytosol
Catalysed by: aspartate kinase, aspartate kinase activity (EC 2.7.2.4)
Where:
  L-Asp = L-aspartate(1-)
  L-aspartyl-4-phosphate = 4-phospho-L-aspartic acid
  aspartate kinase = any of Homologues of aspartokinase (LOC_OS03G63330.1), LOC109784525, LOC109754694
  Homologues of aspartokinase (LOC_OS03G63330.1) = any of AET5Gv21098400, LOC109735601, AET6Gv20930700
Leads to: step 2
Leads on, in another pathway, to: aspartate-semialdehyde dehydrogenase plastidic (in Lysine biosynthesis VI)

Step 2. aspartate-semialdehyde dehydrogenase
L-aspartyl-4-phosphate + NADPH + H+ => L-aspartate-semialdehyde + NADP+ + Pi
Takes place in: cytosol
Catalysed by: aspartate-semialdehyde dehydrogenase, aspartate-semialdehyde dehydrogenase (NADP+) activity (EC 1.2.1.11)
Where:
  L-aspartate-semialdehyde = L-aspartic 4-semialdehyde
  aspartate-semialdehyde dehydrogenase = any of AET4Gv20167600, AET5Gv20922000
Leads to: step 3
Leads on, in another pathway, to: homoserine dehydrogenase (in Homoserine biosynthesis)

Step 3. dihydrodipicolinate synthase
L-aspartate-semialdehyde + PYR => L-2,3-dihydrodipicolinate + 2 H2O
Takes place in: cytosol
Catalysed by: Homologues of dihydrodipicolinate synthase (LOC_OS04G48540.1), 4-hydroxy-tetrahydrodipicolinate synthase activity (EC 4.3.3.7)
Where:
  PYR = pyruvate
  L-2,3-dihydrodipicolinate = (S)-2,3-dihydrodipicolinic acid
  Homologues of dihydrodipicolinate synthase (LOC_OS04G48540.1) = any of AET2Gv20886400, AET2Gv21124400
Leads to: step 4
Leads on, in another pathway, to: dihydrodipicolinate reductase plastidic (in Lysine biosynthesis VI)

Step 4. dihydrodipicolinate reductase
L-2,3-dihydrodipicolinate + NAD(P)H + H+ => tetrahydrodipicolinate + NAD(P)+
Takes place in: cytosol
Catalysed by: dihydrodipicolinate reductase, 4-hydroxy-tetrahydrodipicolinate reductase activity (EC 1.17.1.8)
Where:
  NAD(P)H = any of NADH, NADPH
  tetrahydrodipicolinate = (S)-2,3,4,5-tetrahydrodipicolinate(2-)
  NAD(P)+ = any of NAD+, NADP+
  dihydrodipicolinate reductase = any of AET4Gv20822800, AET4Gv20167600, AET1Gv20230700, AET7Gv20671000, LOC109753918, AET7Gv21172600, LOC109783629, LOC109774479, LOC109733590
Leads on, in another pathway, to: diaminopimelate aminotransferase plastidic (in Lysine biosynthesis VI)

Step 5. diaminopimelate decarboxylase
meso-diaminopimelate => CO2 + L-Lys
Takes place in: cytosol
Catalysed by: LOC109769879, diaminopimelate decarboxylase activity (EC 4.1.1.20)
Where:
  meso-diaminopimelate = meso-2,6-diaminopimelic acid
  L-Lys = L-lysinium(1+)

Genes (18): AET1Gv20230700, AET2Gv20886400, AET2Gv21124400, AET4Gv20167600, AET4Gv20822800, AET5Gv20922000, AET5Gv21098400, AET6Gv20930700, AET7Gv20671000, AET7Gv21172600, LOC109733590, LOC109735601, LOC109753918, LOC109754694, LOC109769879, LOC109774479, LOC109783629, LOC109784525